Nucleotide Salvage Pathway in Paenibacillus rhizosphaerae FSL R5 0378
Subsystem of EMBL GEMs Paenibacillus rhizosphaerae FSL R5 0378, a genome-scale metabolic model of Paenibacillus rhizosphaerae FSL R5 0378. It holds 107 reactions and 73 genes.
The model file names no subsystems; reactions are grouped by the subsystem or pathway that their identifiers have in BiGG, VMH, KEGG or MetaCyc, so a group may be only a fragment of its pathway.

- 2',3'-Cyclic UMP + H2O => 3'-UMP + H+ in the periplasm. 2',3'-cyclic-nucleotide phosphodiesterase (UMP) (periplasm) (EC 3.1.4.16), encoded by WP_076172714.1.
- 3'-UMP + H2O => Phosphate + Uridine in the periplasm. 3'-nucleotidase (UMP) (periplasm) (EC 3.1.3.6), encoded by WP_076172714.1.
- 2',3'-Cyclic CMP + H2O => 3'-cmp + H+ in the periplasm. 2',3'-cyclic-nucleotide phosphodiesterase (CMP) (periplasm) (EC 3.1.4.16), encoded by WP_076172714.1.
- 3'-cmp + H2O => Cytidine + Phosphate in the periplasm. 3'-nucleotidase (CMP) (periplasm) (EC 3.1.3.6), encoded by WP_076172714.1.
- 2',3'-Cyclic AMP + H2O => 3'-AMP + H+ in the periplasm. 2',3'-cyclic-nucleotide phosphodiesterase (AMP) (periplasm) (EC 3.1.4.16), encoded by WP_076172714.1.
- 3'-AMP + H2O => Adenosine + Phosphate in the periplasm. 3'-nucleotidase (AMP) (periplasm) (EC 3.1.3.6), encoded by WP_076172714.1.
- 2',3'-Cyclic GMP + H2O => 3'-GMP + H+ in the periplasm. 2',3'-cyclic-nucleotide phosphodiesterase (GMP) (periplasm) (EC 3.1.4.16), encoded by WP_076172714.1.
- 3'-GMP + H2O => Guanosine + Phosphate in the periplasm. 3'-nucleotidase (GMP) (periplasm) (EC 3.1.3.6), encoded by WP_076172714.1.
- AMP + ATP <=> 2 ADP in the cytosol. Adenylate kinase (EC 2.7.4.3), encoded by WP_076176754.1.
- ATP + H+ + H2O => ITP + Ammonium in the cytosol. ATP amine hydrolysis (spontaneous) (EC 3.5.4.18), spontaneous (no gene).
- H2O + ITP => H+ + IDP + Phosphate in the cytosol. Nucleoside-triphosphatase (ITP) (EC 3.6.1.5), encoded by WP_076169941.1.
- H2O + ITP => H+ + IMP + Diphosphate in the cytosol. Nucleoside triphosphate pyrophosphorylase (itp) (EC 3.6.1.8), encoded by WP_076174211.1 or WP_076176668.1.
- H2O + IMP => Inosine + Phosphate in the cytosol. 5'-nucleotidase (IMP) (EC 3.1.3.5), encoded by WP_076175104.1.
- H2O + Inosine => Hypoxanthine + D-Ribose in the cytosol. Inosine hydrolase (EC 3.2.2.8), encoded by WP_076166190.1.
- H2O + Hypoxanthine + NAD+ => H+ + NADH + Xanthine in the cytosol. Hypoxanthine dehydrogenase (EC 1.17.1.4), encoded by WP_076168704.1 or WP_076168706.1 or WP_076171476.1 or WP_076171478.1 or WP_084203937.1.
- Phosphate + Xanthosine <=> Alpha-D-Ribose 1-phosphate + Xanthine in the cytosol. Purine-nucleoside phosphorylase (Xanthosine) (EC 2.4.2.1), encoded by WP_076170045.1 or WP_076171689.1.
- Adenosine + Phosphate <=> Adenine + Alpha-D-Ribose 1-phosphate in the cytosol. Purine-nucleoside phosphorylase (Adenosine) (EC 2.4.2.1), encoded by WP_076170045.1 or WP_076171689.1.
- Adenine + H+ + H2O => Hypoxanthine + Ammonium in the cytosol. Adenine deaminase (EC 3.5.4.2), encoded by WP_076168445.1 or WP_076170358.1.
- Hypoxanthine + 5-Phospho-alpha-D-ribose 1-diphosphate => IMP + Diphosphate in the cytosol. Hypoxanthine phosphoribosyltransferase (Hypoxanthine) (EC 2.4.2.8), encoded by WP_076176679.1.
- Inosine + Phosphate <=> Hypoxanthine + Alpha-D-Ribose 1-phosphate in the cytosol. Purine-nucleoside phosphorylase (Inosine) (EC 2.4.2.15), encoded by WP_076170045.1 or WP_076171689.1.
- Deoxyinosine + Phosphate <=> 2-Deoxy-D-ribose 1-phosphate + Hypoxanthine in the cytosol. Purine-nucleoside phosphorylase (Deoxyinosine) (EC 2.4.2.4), encoded by WP_076170045.1 or WP_076171689.1.
- Deoxyuridine + Phosphate <=> 2-Deoxy-D-ribose 1-phosphate + Uracil in the cytosol. Deoxyuridine phosphorylase (EC 2.4.2.4), encoded by WP_076171692.1.
- Deoxyadenosine + Phosphate <=> 2-Deoxy-D-ribose 1-phosphate + Adenine in the cytosol. Purine-nucleoside phosphorylase (Deoxyadenosine) (EC 2.4.2.1), encoded by WP_076170045.1 or WP_076171689.1.
- Deoxyguanosine + Phosphate <=> 2-Deoxy-D-ribose 1-phosphate + Guanine in the cytosol. Purine-nucleoside phosphorylase (Deoxyguanosine) (EC 2.4.2.4), encoded by WP_076170045.1 or WP_076171689.1.
- Phosphate + Thymidine <=> 2-Deoxy-D-ribose 1-phosphate + Thymine in the cytosol. Thymidine phosphorylase (EC 2.4.2.4), encoded by WP_076171692.1.
- Guanine + H+ + H2O => Ammonium + Xanthine in the cytosol. Guanine deaminase (EC 3.5.4.3), encoded by WP_076165668.1.
- H2O + NAD+ + Xanthine => H+ + NADH + Urate in the cytosol. Xanthine dehydrogenase (EC 1.17.1.4), encoded by WP_076168704.1 or WP_076168706.1 or WP_076171476.1 or WP_076171478.1 or WP_084203937.1.
- 5-Phospho-alpha-D-ribose 1-diphosphate + Xanthine => Diphosphate + Xanthosine 5'-phosphate in the cytosol. Xanthine phosphoribosyltransferase (EC 2.4.2.8), encoded by WP_076172869.1 or WP_076176658.1.
- H2O + Xanthosine 5'-phosphate => Phosphate + Xanthosine in the cytosol. 5'-nucleotidase (XMP) (EC 3.1.3.5), encoded by WP_076172714.1 or WP_076175104.1.
- H2O + Xanthosine => D-Ribose + Xanthine in the cytosol. Xanthosine hydrolase (EC 3.2.2.1), encoded by WP_076166190.1.
- Guanine + 5-Phospho-alpha-D-ribose 1-diphosphate => GMP + Diphosphate in the cytosol. Guanine phosphoribosyltransferase (EC 2.4.2.8), encoded by WP_076176679.1 or WP_076177014.1.
- ATP + GMP <=> ADP + GDP in the cytosol. Guanylate kinase (GMP:ATP) (EC 2.7.4.8), encoded by WP_076169933.1.
- GMP + H2O => Guanosine + Phosphate in the cytosol. 5'-nucleotidase (GMP) (EC 3.1.3.5), encoded by WP_076172714.1 or WP_076175104.1.
- Guanosine + Phosphate <=> Guanine + Alpha-D-Ribose 1-phosphate in the cytosol. Purine-nucleoside phosphorylase (Guanosine) (EC 2.4.2.15), encoded by WP_076170045.1 or WP_076171689.1.
- Phosphate + Uridine <=> Alpha-D-Ribose 1-phosphate + Uracil in the cytosol. Pyrimidine-nucleoside phosphorylase (uracil) (EC 2.4.2.3), encoded by WP_076171692.1.
- H+ + NADH + O2 + Uracil => NAD+ + Ureidoacrylate peracid in the cytosol. Pyrimidine oxygenase, no gene assigned.
- H2O + Ureidoacrylate peracid => Carbamate + H+ + Peroxyaminoacrylate in the cytosol. Peroxyureidoacrylate hydrolase (EC 3.5.1.110), encoded by WP_076171458.1.
- Carbamate + 2 H+ => CO2 + Ammonium in the cytosol. Carbamate deaminase (EC 4.2.1.104), spontaneous (no gene).
- NADH + Peroxyaminoacrylate => 3-Aminoacrylate + H2O + NAD+ in the cytosol. Peroxyaminoacrylate reductase, encoded by WP_076172848.1 or WP_076173927.1.
- 3-Aminoacrylate + H+ + H2O => Malonate semialdehyde + Ammonium in the cytosol. 3-aminoacrylate hydrolase (EC 3.5.1.-), encoded by WP_076166253.1.
- 5-Phospho-alpha-D-ribose 1-diphosphate + Uracil => Diphosphate + UMP in the cytosol. Uracil phosphoribosyltransferase (EC 2.4.2.9), encoded by WP_076169872.1 or WP_076174689.1.
- H2O + UMP => Phosphate + Uridine in the cytosol. 5'-nucleotidase (UMP) (EC 3.1.3.5), encoded by WP_076171253.1 or WP_076172714.1 or WP_076173270.1 or WP_076175104.1.
- ATP + Uridine => ADP + H+ + UMP in the cytosol. Uridine kinase  ATPUridine (EC 2.7.1.48), encoded by WP_076173077.1.
- ATP + UMP <=> ADP + UDP in the cytosol. UMP kinase (EC 2.7.4.4), encoded by WP_076167116.1 or WP_076168079.1 or WP_076170078.1.
- GTP + Uridine => GDP + H+ + UMP in the cytosol. Uridine kinase (GTP:Uridine) (EC 2.7.1.48), encoded by WP_076173077.1.
- Adenine + 5-Phospho-alpha-D-ribose 1-diphosphate => AMP + Diphosphate in the cytosol. Adenine phosphoribosyltransferase (EC 2.4.2.8), encoded by WP_076177014.1.
- Cytosine + H+ + H2O => Ammonium + Uracil in the cytosol. Cytosine deaminase (EC 3.5.4.1), encoded by WP_076171452.1.
- ATP + CMP <=> ADP + CDP in the cytosol. Cytidylate kinase (CMP) (EC 2.7.4.25), encoded by WP_076170078.1.
- ATP + CDP <=> ADP + CTP in the cytosol. Nucleoside-diphosphate kinase (ATP:CDP) (EC 2.7.4.6), encoded by WP_076168785.1 or WP_076170097.1.
- CTP + H2O => CDP + H+ + Phosphate in the cytosol. Nucleoside-triphosphatase (CTP) (EC 3.6.1.5), encoded by WP_076169941.1.
- CDP + Reduced thioredoxin => DCDP + H2O + Oxidized thioredoxin in the cytosol. Ribonucleoside-diphosphate reductase (CDP) (EC 1.17.4.1), encoded by WP_076170204.1 or WP_076174051.1 or (WP_076172825.1 and WP_076172826.1).
- ATP + DCMP <=> ADP + DCDP in the cytosol. Cytidylate kinase (dCMP) (EC 2.7.4.25), encoded by WP_076170078.1.
- ATP + DCDP <=> ADP + DCTP in the cytosol. Nucleoside-diphosphate kinase (ATP:dCDP) (EC 2.7.4.6), encoded by WP_076168785.1 or WP_076170097.1.
- DCTP + H+ + H2O => DUTP + Ammonium in the cytosol. DCTP deaminase (EC 3.5.4.13), encoded by WP_076175370.1.
- DUTP + H2O => DUMP + H+ + Diphosphate in the cytosol. DUTP diphosphatase (EC 3.6.1.23), encoded by WP_076166978.1 or WP_076168030.1 or WP_076173298.1.
- DUMP + H2O => Deoxyuridine + Phosphate in the cytosol. 5'-nucleotidase (dUMP) (EC 3.1.3.89), encoded by WP_076170460.1 or WP_076171253.1 or WP_076172714.1 or WP_076173270.1.
- ATP + Deoxyuridine => ADP + DUMP + H+ in the cytosol. Deoxyuridine kinase (ATP:Deoxyuridine) (EC 2.7.1.21), encoded by WP_084203876.1.
- DUMP + 5,10-Methylenetetrahydrofolate => 7,8-Dihydrofolate + DTMP in the cytosol. Thymidylate synthase (EC 2.1.1.45), encoded by WP_076166970.1 or WP_076171348.1.
- ATP + DTMP <=> ADP + DTDP in the cytosol. DTMP kinase (EC 2.7.4.9), encoded by WP_076176643.1.
- ATP + DTDP <=> ADP + DTTP in the cytosol. Nucleoside-diphosphate kinase (ATP:dTDP) (EC 2.7.4.6), encoded by WP_076168785.1 or WP_076170097.1.
- DTTP + H2O => DTMP + H+ + Diphosphate in the cytosol. Nucleoside triphosphate pyrophosphorylase (dttp) (EC 3.6.1.19), encoded by WP_076166978.1 or WP_076173298.1 or WP_076176668.1.
- DTMP + H2O => Phosphate + Thymidine in the cytosol. 5'-nucleotidase (dTMP) (EC 3.1.3.89), encoded by WP_076170460.1 or WP_076171253.1 or WP_076172714.1 or WP_076173270.1.
- ATP + Thymidine => ADP + DTMP + H+ in the cytosol. Thymidine kinase (ATP:thymidine) (EC 2.7.1.21), encoded by WP_084203876.1.
- ATP + DUMP <=> ADP + DUDP in the cytosol. Uridylate kinase (dUMP) (EC 2.7.4.9), encoded by WP_076167116.1 or WP_076168079.1 or WP_076170078.1 or WP_076176643.1.
- ATP + DUDP <=> ADP + DUTP in the cytosol. Nucleoside-diphosphate kinase (ATP:dUDP) (EC 2.7.4.6), encoded by WP_076168785.1 or WP_076170097.1.
- DCTP + H2O => DCMP + H+ + Diphosphate in the cytosol. Nucleoside triphosphate pyrophosphorylase (dctp) (EC 3.6.1.65), encoded by WP_076165659.1 or WP_076166708.1 or WP_076166978.1 or WP_076169259.1 or WP_076173298.1 or WP_076176668.1.
- DCMP + H2O => Deoxycytidine + Phosphate in the cytosol. 5'-nucleotidase (dCMP) (EC 3.1.3.89), encoded by WP_076170460.1 or WP_076172714.1.
- Deoxycytidine + H+ + H2O => Deoxyuridine + Ammonium in the cytosol. Deoxycytidine deaminase (EC 3.5.4.5), encoded by WP_076169808.1.
- CTP + H2O => CMP + H+ + Diphosphate in the cytosol. Nucleoside triphosphate pyrophosphorylase (ctp) (EC 3.6.1.8), encoded by WP_076165659.1 or WP_076166708.1 or WP_076169259.1 or WP_076176668.1.
- CTP + Reduced thioredoxin => DCTP + H2O + Oxidized thioredoxin in the cytosol. Ribonucleoside triphosphate reductase  CTP (EC 1.17.4.2), encoded by WP_076168983.1 or WP_076176171.1.
- 2 GTP => 2 Diphosphate + Cyclic diguanosine monophosphate in the cytosol. Diguanylate cyclase, encoded by WP_076166366.1 or WP_076169012.1 or WP_076170323.1 or WP_076170694.1 or WP_076172254.1 or WP_076172694.1 or WP_076173205.1 or WP_076173226.1 or WP_076173240.1 or WP_084204066.1.
- GTP + H+ + H2O => Ammonium + XTP in the cytosol. GTP amine hydrolysis (spontaneous), spontaneous (no gene).
- H2O + XTP => H+ + Diphosphate + Xanthosine 5'-phosphate in the cytosol. Nucleoside triphosphate pyrophosphorylase (xtp) (EC 3.6.1.66), encoded by WP_076174211.1.
- H2O + 5-Phosphoguanylyl(3->5)guanosine => 2 GMP + H+ in the cytosol. Linear diguanylate phosphodiesterase, no gene assigned.
- ATP + GDP <=> ADP + GTP in the cytosol. Nucleoside-diphosphate kinase (ATP:GDP) (EC 2.7.4.6), encoded by WP_076168785.1 or WP_076170097.1.
- ATP + UDP <=> ADP + UTP in the cytosol. Nucleoside-diphosphate kinase (ATP:UDP) (EC 2.7.4.6), encoded by WP_076168785.1 or WP_076170097.1.
- H2O + UTP => H+ + Diphosphate + UMP in the cytosol. Nucleoside triphosphate pyrophosphorylase (utp) (EC 3.6.1.8), encoded by WP_076176668.1.
- Reduced thioredoxin + UTP => DUTP + H2O + Oxidized thioredoxin in the cytosol. Ribonucleoside triphosphate reductase  UTP (EC 1.17.4.2), encoded by WP_076168983.1 or WP_076176171.1.
- ATP + H+ + Nicotinate D-ribonucleotide <=> Deamino-NAD+ + Diphosphate in the cytosol. Nicotinate-nucleotide adenylyltransferase (EC 2.7.7.18), encoded by WP_076165843.1 or WP_076169736.1.
- H2O + UMP => Phosphate + Uridine in the periplasm. 5'-nucleotidase (UMP) (EC 3.1.3.5), encoded by WP_076172402.1.
- CMP + H2O => Cytidine + Phosphate in the cytosol. 5'-nucleotidase (CMP) (EC 3.1.3.91), encoded by WP_076172714.1 or WP_076175104.1.
- Cytidine + H+ + H2O => Ammonium + Uridine in the cytosol. Cytidine deaminase (EC 3.5.4.5), encoded by WP_076169808.1.
- ATP + Cytidine => ADP + CMP + H+ in the cytosol. ATP:cytidine 5'-phosphotransferase (EC 2.7.1.48), encoded by WP_076173077.1.
- Cytidine + GTP => CMP + GDP + H+ in the cytosol. Cytidine kinase (GTP) (EC 2.7.1.48), encoded by WP_076173077.1.
- AMP + H2O => Adenosine + Phosphate in the cytosol. 5'-nucleotidase (AMP) (EC 3.1.3.5), encoded by WP_076172714.1 or WP_076175104.1.
- Adenosine + ATP => ADP + AMP + H+ in the cytosol. Adenosine kinase (EC 2.7.1.74), encoded by WP_076168573.1.
- GTP + H2O => GDP + H+ + Phosphate in the cytosol. Nucleoside-triphosphatase (GTP) (EC 3.6.5.6), encoded by WP_076169941.1.
- GTP + H2O => GMP + H+ + Diphosphate in the cytosol. Nucleoside triphosphate pyrophosphorylase (gtp) (EC 3.6.1.8), encoded by WP_076169259.1 or WP_076176668.1.
- ATP + H2O => AMP + H+ + Diphosphate in the cytosol. Nucleoside triphosphate pyrophosphorylase (atp) (EC 3.6.1.8), encoded by WP_076176668.1.
- GTP + H2O => Guanosine + Inorganic triphosphate in the cytosol. Nucleoside triphosphate tripolyhydrolase, encoded by WP_076175054.1.
- ADP + Reduced thioredoxin => DADP + H2O + Oxidized thioredoxin in the cytosol. Ribonucleoside-diphosphate reductase (ADP) (EC 1.17.4.1), encoded by WP_076170204.1 or WP_076174051.1 or (WP_076172825.1 and WP_076172826.1).
- ATP + DAMP <=> ADP + DADP in the cytosol. Deoxyadenylate kinase (EC 2.7.4.3), encoded by WP_076170126.1 or WP_076176754.1.
- ATP + DADP <=> ADP + DATP in the cytosol. Nucleoside-diphosphate kinase (ATP:dADP) (EC 2.7.4.6), encoded by WP_076168785.1 or WP_076170097.1.
- DATP + H+ + H2O => DITP + Ammonium in the cytosol. DATP amine hydrolysis (spontaneous), spontaneous (no gene).
- DITP + H2O => DIMP + H+ + Diphosphate in the cytosol. Nucleoside triphosphate pyrophosphorylase (ditp) (EC 3.6.1.66), encoded by WP_076174211.1 or WP_076176668.1.
- DIMP + H2O => Deoxyinosine + Phosphate in the cytosol. 5'-nucleotidase (dIMP), encoded by WP_076170460.1.
- DATP + H2O => DAMP + H+ + Diphosphate in the cytosol. Nucleoside triphosphate pyrophosphorylase (datp) (EC 3.6.1.19), encoded by WP_076176668.1.
- DAMP + H2O => Deoxyadenosine + Phosphate in the cytosol. 5'-nucleotidase (dAMP) (EC 3.1.3.89), encoded by WP_076170460.1 or WP_076172714.1.
- GDP + Reduced thioredoxin => DGDP + H2O + Oxidized thioredoxin in the cytosol. Ribonucleoside-diphosphate reductase (GDP) (EC 1.17.4.1), encoded by WP_076170204.1 or WP_076174051.1 or (WP_076172825.1 and WP_076172826.1).
- ATP + DGMP <=> ADP + DGDP in the cytosol. Deoxyguanylate kinase (dGMP:ATP) (EC 2.7.4.8), encoded by WP_076169933.1.
- ATP + DGDP <=> ADP + DGTP in the cytosol. Nucleoside-diphosphate kinase (ATP:dGDP) (EC 2.7.4.6), encoded by WP_076168785.1 or WP_076170097.1.
- DGTP + H2O => DGMP + H+ + Diphosphate in the cytosol. Nucleoside triphosphate pyrophosphorylase (dgtp) (EC 3.6.1.19), encoded by WP_076169259.1 or WP_076176668.1.
- DGMP + H2O => Deoxyguanosine + Phosphate in the cytosol. 5'-nucleotidase (dGMP) (EC 3.1.3.89), encoded by WP_076170460.1 or WP_076172714.1.
- DGTP + H2O => Deoxyguanosine + Inorganic triphosphate in the cytosol. Nucleoside triphosphate tripolyhydrolase (EC 3.1.5.1), encoded by WP_076175054.1.
- Reduced thioredoxin + UDP => DUDP + H2O + Oxidized thioredoxin in the cytosol. Ribonucleoside-diphosphate reductase (UDP) (EC 1.17.4.1), encoded by WP_076170204.1 or WP_076174051.1 or (WP_076172825.1 and WP_076172826.1).
- ATP + Reduced thioredoxin => DATP + H2O + Oxidized thioredoxin in the cytosol. Ribonucleoside triphosphate reductase  ATP (EC 1.17.4.2), encoded by WP_076168983.1 or WP_076176171.1.
- GTP + Reduced thioredoxin => DGTP + H2O + Oxidized thioredoxin in the cytosol. Ribonucleoside triphosphate reductase  GTP (EC 1.17.4.2), encoded by WP_076168983.1 or WP_076176171.1.

Genes: WP_076172714.1, WP_076166253.1, WP_076168445.1, WP_076170358.1, WP_076176754.1, WP_076168573.1, WP_076177014.1, WP_076171452.1, WP_076169808.1, WP_076173077.1, WP_076170078.1, WP_076170126.1, WP_076175370.1, WP_076169933.1, WP_076166366.1, WP_076169012.1, WP_076170323.1, WP_076170694.1, WP_076172254.1, WP_076172694.1, WP_076173205.1, WP_076173226.1, WP_076173240.1, WP_084204066.1, WP_076176643.1, WP_084203876.1, WP_076171692.1, WP_076166978.1, WP_076168030.1, WP_076173298.1, WP_076165668.1, WP_076176679.1, WP_076168704.1, WP_076168706.1, WP_076171476.1, WP_076171478.1, WP_084203937.1, WP_076166190.1, WP_076168785.1, WP_076170097.1, WP_076165843.1, WP_076169736.1, WP_076170460.1, WP_076171253.1, WP_076173270.1, WP_076175104.1, WP_076172402.1, WP_076169941.1, WP_076169259.1, WP_076176668.1, WP_076174211.1, WP_076165659.1, WP_076166708.1, WP_076175054.1, WP_076172848.1, WP_076173927.1, WP_076170045.1, WP_076171689.1, WP_076170204.1, WP_076174051.1, WP_076172825.1, WP_076172826.1, WP_076168983.1, WP_076176171.1, WP_076166970.1, WP_076171348.1, WP_076167116.1, WP_076168079.1, WP_076169872.1, WP_076174689.1, WP_076171458.1, WP_076172869.1, WP_076176658.1